# Protein modification > glycosylation > N-linked glycosylation > complex N-glycan maturation > class-I alpha-mannosidase I

Organism: Saccharum spontaneum
Source: MapMan bin assignment (PLAZA 5.0)

Genes assigned to this bin (3):
- Sspon.05G0031370-1C
- Sspon.05G0031370-2D
- Sspon.07G0023340-1B

Identifier: 18.1.1.6.3
Parent bin: Protein modification > glycosylation > N-linked glycosylation > complex N-glycan maturation
